Roseitalea-porphyridii (paromita98/RECONSTRUCTION-OF-GENOME-SCALE-METABOLIC-MODEL): 2-oxoisovalerate decarboxylation to isobutanoyl-CoA
Organism: Roseitalea porphyridii
21 reactions and 13 genes.

1. pyruvate:NAD+ 2-oxidoreductase (CoA-acetylating), EC 1.8.1.4, 1.6.4.3
   Pyruvate + NAD + CoA => CO2 + NADH + Acetyl-CoA  (cytosol)
   Genes: NZ_CP036532_1_907990_908997 or NZ_CP036532_1_1813985_1815412 or NZ_CP036532_1_2203680_2202325 or NZ_CP036532_1_66420_67700 or NZ_CP036532_1_68342_69742 or NZ_CP036532_1_858919_857582 or NZ_CP036532_1_909015_910295 or NZ_CP036532_1_910325_911689
   KEGG R00209; MetaNetX MNXR102425

2. glycine synthase, EC 1.4.4.2
   NAD + Glycine + Tetrahydrofolate => CO2 + NH3 + NADH + 5-10-Methylenetetrahydrofolate  (cytosol)
   Genes: NZ_CP036532_1_2251241_2254078 or NZ_CP036532_1_1813985_1815412 or NZ_CP036532_1_2203680_2202325 or NZ_CP036532_1_2249727_2250806 or NZ_CP036532_1_68342_69742 or NZ_CP036532_1_858919_857582 or NZ_CP036532_1_910325_911689
   KEGG R01221; MetaNetX MNXR100330

3. Dihydrolipoamide:NAD+ oxidoreductase, EC 1.8.1.4, 1.6.4.3
   NAD + Dihydrolipoamide <=> H+ + NADH + Lipoamide  (cytosol)
   Genes: NZ_CP036532_1_1813985_1815412 or NZ_CP036532_1_2203680_2202325 or NZ_CP036532_1_68342_69742 or NZ_CP036532_1_858919_857582 or NZ_CP036532_1_910325_911689
   KEGG R01698; MetaNetX MNXR100066

4. 3-methyl-2-oxobutanoate:[dihydrolipoyllysine-residue (2-methylpropanoyl)transferase] lipoyllysine 2-oxidoreductase (decarboxylating, acceptor-2-methylpropanoylating), EC 1.2.4.4, 1.2.4.3
   H+ + 3-Methyl-2-oxobutanoate + Lipoamide => CO2 + S-(2-Methylpropionyl)-dihydrolipoamide  (cytosol)
   Genes: NZ_CP036532_1_1809184_1810134 or NZ_CP036532_1_3352475_3351552 or NZ_CP036532_1_907990_908997

5. 2-methylpropanoyl-CoA:enzyme N6-(dihydrolipoyl)lysine S-(2-methylpropanoyl)transferase, EC 2.3.1.168
   Isobutyryl-CoA + Dihydrolipoamide <=> CoA + S-(2-Methylpropionyl)-dihydrolipoamide  (cytosol)

6. rxn07431, EC 1.2.4.4, 1.2.4.3
   Lipoamide + 2-Methyl-1-hydroxypropyl-TPP <=> TPP + S-(2-Methylpropionyl)-dihydrolipoamide  (cytosol)
   Genes: NZ_CP036532_1_1809184_1810134 or NZ_CP036532_1_3352475_3351552 or NZ_CP036532_1_907990_908997

7. rxn07430, EC 1.2.4.4, 1.2.4.3
   H+ + TPP + 3-Methyl-2-oxobutanoate => CO2 + 2-Methyl-1-hydroxypropyl-TPP  (cytosol)
   Genes: NZ_CP036532_1_1809184_1810134 or NZ_CP036532_1_3352475_3351552 or NZ_CP036532_1_907990_908997
   KEGG R07599; MetaNetX MNXR101693

8. rxn07432, EC 1.2.4.4, 1.2.4.3
   H+ + TPP + 4MOP => CO2 + 3-Methyl-1-hydroxybutyl-TPP  (cytosol)
   Genes: NZ_CP036532_1_1809184_1810134 or NZ_CP036532_1_3352475_3351552 or NZ_CP036532_1_907990_908997
   KEGG R07601; MetaNetX MNXR101698

9. rxn07433, EC 1.2.4.4, 1.2.4.3
   Lipoamide + 3-Methyl-1-hydroxybutyl-TPP <=> TPP + S-(3-Methylbutanoyl)-dihydrolipoamide-E  (cytosol)
   Genes: NZ_CP036532_1_1809184_1810134 or NZ_CP036532_1_3352475_3351552 or NZ_CP036532_1_907990_908997

10. rxn07434, EC 1.2.4.4, 1.2.4.3
   H+ + TPP + 3MOP => CO2 + 2-Methyl-1-hydroxybutyl-TPP  (cytosol)
   Genes: NZ_CP036532_1_1809184_1810134 or NZ_CP036532_1_3352475_3351552 or NZ_CP036532_1_907990_908997
   KEGG R07603; MetaNetX MNXR101697

11. rxn07435, EC 1.2.4.4, 1.2.4.3
   Lipoamide + 2-Methyl-1-hydroxybutyl-TPP <=> TPP + S-(2-Methylbutanoyl)-dihydrolipoamide-E  (cytosol)
   Genes: NZ_CP036532_1_1809184_1810134 or NZ_CP036532_1_3352475_3351552 or NZ_CP036532_1_907990_908997

12. (S)-2-methylbutanoyl-CoA:enzyme N6-(dihydrolipoyl)lysine S-(2-methylbutanoyl)transferase, EC 2.3.1.168
   Dihydrolipoamide + 2-Methylbutyryl-CoA <=> CoA + S-(2-Methylbutanoyl)-dihydrolipoamide-E  (cytosol)

13. 3-methylbutanoyl-CoA:enzyme N6-(dihydrolipoyl)lysine S-(3-methylbutanoyl)transferase, EC 2.3.1.168
   Isovaleryl-CoA + Dihydrolipoamide <=> CoA + S-(3-Methylbutanoyl)-dihydrolipoamide-E  (cytosol)

14. 4-methyl-2-oxopentanoate:[dihydrolipoyllysine-residue (2-methylpropanoyl)transferase] lipoyllysine 2-oxidoreductase (decarboxylating, acceptor-2-methylpropanoylating), EC 1.2.4.4, 1.2.4.3
   H+ + 4MOP + Lipoamide => CO2 + S-(3-Methylbutanoyl)-dihydrolipoamide-E  (cytosol)
   Genes: NZ_CP036532_1_1809184_1810134 or NZ_CP036532_1_3352475_3351552 or NZ_CP036532_1_907990_908997

15. (S)-3-Methyl-2-oxopentanoate:[dihydrolipoyllysine-residue (2-methylpropanoyl)transferase] lipoyllysine 2-oxidoreductase (decarboxylating, acceptor-2-methylpropanoylating), EC 1.2.4.4, 1.2.4.3
   H+ + Lipoamide + 3MOP => CO2 + S-(2-Methylbutanoyl)-dihydrolipoamide-E  (cytosol)
   Genes: NZ_CP036532_1_1809184_1810134 or NZ_CP036532_1_3352475_3351552 or NZ_CP036532_1_907990_908997

16. 2-oxoadipate dehydrogenase complex, EC 1.2.4.2
   H+ + NAD + CoA + 2-Oxoadipate => CO2 + NADH + Glutaryl-CoA  (cytosol)
   Genes: NZ_CP036532_1_63415_66360 or NZ_CP036532_1_1813985_1815412 or NZ_CP036532_1_2203680_2202325 or NZ_CP036532_1_66420_67700 or NZ_CP036532_1_68342_69742 or NZ_CP036532_1_858919_857582 or NZ_CP036532_1_910325_911689
   KEGG R01933; MetaNetX MNXR94818

17. branched chain alpha-keto acid dehydrogenase E2 subunit (din3), EC 2.3.1.168
   Dihydrolipoamide + 2-Methylbutyryl-CoA <=> CoA + S-(2-Methylbutanoyl)-dihydrolipoamide  (cytosol)

18. branched chain alpha-keto acid dehydrogenase E2 subunit (din3), EC 2.3.1.168
   Isovaleryl-CoA + Dihydrolipoamide <=> CoA + S-(3-Methylbutanoyl)-dihydrolipoamide  (cytosol)

19. dihydrolipoylprotein:NAD+ oxidoreductase, EC 1.8.1.4, 1.6.4.3
   NAD + Dihydrolipolprotein <=> H+ + NADH + Lipoylprotein  (cytosol)
   Genes: NZ_CP036532_1_1813985_1815412 or NZ_CP036532_1_2203680_2202325 or NZ_CP036532_1_68342_69742 or NZ_CP036532_1_858919_857582 or NZ_CP036532_1_910325_911689
   KEGG R03815; MetaNetX MNXR100069

20. 2-Oxoglutarate dehydrogenase complex, EC 1.2.4.2
   NAD + 2-Oxoglutarate + CoA => CO2 + NADH + Succinyl-CoA  (cytosol)
   Genes: NZ_CP036532_1_63415_66360 or NZ_CP036532_1_1813985_1815412 or NZ_CP036532_1_2203680_2202325 or NZ_CP036532_1_66420_67700 or NZ_CP036532_1_68342_69742 or NZ_CP036532_1_858919_857582 or NZ_CP036532_1_910325_911689
   KEGG R08549; MetaNetX MNXR95655

21. enzyme N6-(dihydrolipoyl)lysine:NAD+ oxidoreductase, EC 1.8.1.4, 1.6.4.3
   NAD + Dihydrolipoamide-E <=> H+ + NADH + Enzyme N6-(lipoyl)lysine  (cytosol)
   Genes: NZ_CP036532_1_1813985_1815412 or NZ_CP036532_1_2203680_2202325 or NZ_CP036532_1_68342_69742 or NZ_CP036532_1_858919_857582 or NZ_CP036532_1_910325_911689